Organism: Pseudoroseicyclus tamaricis. Proteins placed by automatic annotation (unreviewed entries).

Sub-pathway: L-seryl-tRNA(Sec) from L-serine and tRNA(Sec)
Step 1 of 1: serine--tRNA ligase (EC 6.1.1.11). Genes: serS (GZA08_12140, A0A6B2JZM8)
  tRNA(Ser) + L-serine + ATP = L-seryl-tRNA(Ser) + AMP + diphosphate + H(+) [RHEA:12292]
  tRNA(Sec) + L-serine + ATP = L-seryl-tRNA(Sec) + AMP + diphosphate + H(+) [RHEA:42580]

Pathway: selenocysteinyl-tRNA(Sec) biosynthesis (aminoacyl-trna biosynthesis) in Pseudoroseicyclus tamaricis.
